One subsystem of EMBL GEMs Italian clover phyllody phytoplasma str MA1, a genome-scale metabolic model of Italian clover phyllody phytoplasma str MA1: 3 reactions and 2 genes.
The model file names no subsystems; reactions are grouped by the subsystem or pathway that their identifiers have in BiGG, VMH, KEGG or MetaCyc, so a group may be only a fragment of its pathway.

1. Glucose 6 phosphate isomerase, EC 5.3.1.9
   D-Glucose 6-phosphate <=> Beta D glucose 6 phosphate  (cytosol)
   Genes: WP_017192803.1

2. Phosphofructokinase (s7p), EC 2.7.1.11
   ATP + Sedoheptulose 7-phosphate => ADP + H+ + Sedoheptulose 1,7-bisphosphate  (cytosol)
   Genes: WP_017192807.1

3. Sedoheptulose-bisphosphatase, EC 3.1.3.37
   H2O + Sedoheptulose 1,7-bisphosphate => Phosphate + Sedoheptulose 7-phosphate  (cytosol)

Genes: WP_017192803.1, WP_017192807.1

Subsystem: Pentose phosphate pathway